# Vesicle trafficking > post-Golgi trafficking > clathrin coated vesicle (CCV) machinery > AP-3 cargo adaptor complex > large subunit delta (AP3D)

Organism: Elaeis guineensis
Source: MapMan bin assignment (PLAZA 5.0)

Genes assigned to this bin (2):
- p5.00_sc00375_p0015
- p5.00_sc00008_p0046

Identifier: 22.3.1.4.1
Parent bin: Vesicle trafficking > post-Golgi trafficking > clathrin coated vesicle (CCV) machinery > AP-3 cargo adaptor complex
